Phospholipid metabolism in Paenibacillus pinisoli

Class: Lipid metabolism. Proteins placed by automatic annotation (unreviewed entries).

Member: acyl phosphate:glycerol-3-phosphate acyltransferase (EC 2.3.1.275). Genes: plsY (D3P09_20465, A0A3A6PX51)
  an acyl phosphate + sn-glycerol 3-phosphate = a 1-acyl-sn-glycero-3-phosphate + phosphate [RHEA:34075]
Member: phosphate acyltransferase (EC 2.3.1.274). Genes: plsX (D3P09_02105, A0A3A6PI15)
  a fatty acyl-[ACP] + phosphate = an acyl phosphate + holo-[ACP] [RHEA:42292]
